Selenocompound metabolism - Leptospirillum ferriphilum ML-04
KEGG pathway lfi00450
Organism: Leptospirillum ferriphilum ML-04 (Prokaryotes > Bacteria > Nitrospirota > Leptospirillum)
Derived from the reference map by orthology, which does not show that the pathway is active here.
Class: Metabolism > Metabolism of other amino acids

## Reactions
* Selenate => Adenylyl selenate. ATP + Selenate <=> Diphosphate + Adenylyl selenate (R04929, EC 2.7.7.4). Catalysed by sulfate adenylyltransferase: sat (LFML04_0491).
* Selenohomocysteine => L-Selenomethionine. Selenohomocysteine + 5-Methyltetrahydropteroyltri-L-glutamate <=> L-Selenomethionine + Tetrahydropteroyltri-L-glutamate (R09365, EC 2.1.1.13). Catalysed by 5-methyltetrahydrofolate--homocysteine methyltransferase: LFML04_1035.
* L-Selenomethionine => Methaneselenol. L-Selenomethionine + H2O <=> Methaneselenol + Ammonia + 2-Oxobutanoate (R04770, EC 4.4.1.11). Catalysed by methionine-gamma-lyase: LFML04_0362.
* L-Selenomethionine => Selenomethionyl-tRNA(Met). ATP + L-Selenomethionine + tRNA(Met) <=> AMP + Diphosphate + Selenomethionyl-tRNA(Met) (R04773, EC 6.1.1.10). Catalysed by methionyl-tRNA synthetase: LFML04_2094.
* Selenite => Hydrogen selenide. Hydrogen selenide + 3 NADP+ + 3 H2O <=> Selenite + 3 NADPH + 5 H+ (R03596, EC 1.8.1.9). Catalysed by thioredoxin reductase (NADPH): trxB (LFML04_2379).
* Methylselenic acid => Methaneselenol. 2 NADPH + 2 H+ + Methylselenic acid <=> 2 NADP+ + 2 H2O + Methaneselenol (R09372, EC 1.8.1.9). Catalysed by thioredoxin reductase (NADPH): trxB.
